Pathway: Selenocompound metabolism - Syntrophus aciditrophicus
KEGG pathway sat00450
Organism: Syntrophus aciditrophicus (Prokaryotes > Bacteria > Thermodesulfobacteriota > Syntrophus)
Derived from the reference map by orthology, which does not show that the pathway is active here.
Class: Metabolism > Metabolism of other amino acids

Reactions
* Hydrogen selenide => Selenophosphoric acid. ATP + Hydrogen selenide + H2O <=> AMP + Selenophosphoric acid + Orthophosphate (R03595, EC 2.7.9.3). Catalysed by selenide, water dikinase: SYN_02118.
* L-Seryl-tRNA(Sec) + Selenophosphoric acid => L-Selenocysteinyl-tRNA(Sec). L-Seryl-tRNA(Sec) + Selenophosphoric acid <=> L-Selenocysteinyl-tRNA(Sec) + Orthophosphate (R08219, EC 2.9.1.1). Catalysed by L-seryl-tRNA(Ser) seleniumtransferase: SYN_01801.
* L-Selenocystathionine => Selenohomocysteine. L-Selenocystathionine + H2O <=> Selenohomocysteine + Ammonia + Pyruvate (R04941, EC 4.4.1.13). Catalysed by cysteine-S-conjugate beta-lyase: SYN_01966.
* Selenohomocysteine => L-Selenomethionine. Selenohomocysteine + 5-Methyltetrahydropteroyltri-L-glutamate <=> L-Selenomethionine + Tetrahydropteroyltri-L-glutamate (R09365, EC 2.1.1.13). Catalysed by 5-methyltetrahydrofolate--homocysteine methyltransferase: SYN_02703; methionine synthase / methylenetetrahydrofolate reductase (NADH): SYN_00176.
* L-Selenomethionine => Selenomethionyl-tRNA(Met). ATP + L-Selenomethionine + tRNA(Met) <=> AMP + Diphosphate + Selenomethionyl-tRNA(Met) (R04773, EC 6.1.1.10). Catalysed by methionyl-tRNA synthetase: SYN_00558.
* Selenite => Hydrogen selenide. Hydrogen selenide + 3 NADP+ + 3 H2O <=> Selenite + 3 NADPH + 5 H+ (R03596, EC 1.8.1.9). Catalysed by thioredoxin reductase (NADPH): SYN_01439.
* Methylselenic acid => Methaneselenol. 2 NADPH + 2 H+ + Methylselenic acid <=> 2 NADP+ + 2 H2O + Methaneselenol (R09372, EC 1.8.1.9). Catalysed by thioredoxin reductase (NADPH): SYN_01439.
